Pathway: Arabinogalactan biosynthesis - Mycobacterium - Moraxella nasibovis
KEGG pathway mnj00572
Organism: Moraxella nasibovis (Prokaryotes > Bacteria > other Gammaproteobacteria > Moraxella)
Projected from a reference pathway through KEGG orthologs, so not all of it need apply to this organism.
Class: Metabolism > Glycan biosynthesis and metabolism

[Reactions]
Rhamnosyl-N-acetyl-glucosaminyl-decaprenyl diphosphate + UDP-alpha-D-galactofuranose => Glycolipid 3. UDP-alpha-D-galactofuranose + Rhamnosyl-N-acetyl-glucosaminyl-decaprenyl diphosphate <=> UDP + Glycolipid 3 (R12078, EC 2.4.1.287). Catalysed by rhamnopyranosyl-N-acetylglucosaminyl-diphospho-decaprenol beta-1,3/1,4-galactofuranosyltransferase: LU290_00390.
Glycolipid 3 => Glycolipid 4. UDP-alpha-D-galactofuranose + Glycolipid 3 <=> UDP + Glycolipid 4 (R12079, EC 2.4.1.287). Catalysed by rhamnopyranosyl-N-acetylglucosaminyl-diphospho-decaprenol beta-1,3/1,4-galactofuranosyltransferase: LU290_00390.
